A KEGG organism pathway
Organism: Triplophysa dalaica (Eukaryotes > Animals > Fishes > Cypriniformes)
Derived from the reference map by orthology, which does not show that the pathway is active here.

[Reaction sequence 1]
1) D-Galactose <=> alpha-D-Galactose (R10619, EC 5.1.3.3). Catalysed by aldose 1-epimerase: galm (130431893).
2) alpha-D-Galactose => alpha-D-Galactose 1-phosphate. ATP + alpha-D-Galactose <=> ADP + alpha-D-Galactose 1-phosphate (R01092, EC 2.7.1.6). Catalysed by galactokinase: galk1 (130438617).
3) alpha-D-Galactose 1-phosphate + UDP-glucose <=> UDP-alpha-D-galactose + D-Glucose 1-phosphate. UDP-glucose + alpha-D-Galactose 1-phosphate <=> D-Glucose 1-phosphate + UDP-alpha-D-galactose (R00955, EC 2.7.7.12). Catalysed by UDPglucose--hexose-1-phosphate uridylyltransferase: galt (130411546).
4) UDP-alpha-D-galactose <=> UDP-glucose. UDP-glucose <=> UDP-alpha-D-galactose (R00291, EC 5.1.3.2). Catalysed by UDP-glucose 4-epimerase: gale (130436925).

[Further reactions]
D-Galactose <=> Galactitol. D-Galactose + NADH + H+ <=> Galactitol + NAD+ (R01093, EC 1.1.1.21). Catalysed by aldehyde reductase: 130420847.
D-Tagatose 6-phosphate <=> D-Tagatose 1,6-bisphosphate. D-Tagatose 6-phosphate + ATP <=> D-Tagatose 1,6-bisphosphate + ADP (R03236, EC 2.7.1.11). Catalysed by 6-phosphofructokinase 1: pfkma (130409458), pfklb (130410024), pfkpa (130412966), pfkpb (130417622), pfkmb (130424377), pfkla (130427313).
D-Tagatose 6-phosphate <=> D-Tagatose 1,6-bisphosphate. CTP + D-Tagatose 6-phosphate <=> CDP + D-Tagatose 1,6-bisphosphate (R03237, EC 2.7.1.11). Catalysed by 6-phosphofructokinase 1: pfkma, pfklb, pfkpa, pfkpb, pfkmb, pfkla.
D-Tagatose 6-phosphate <=> D-Tagatose 1,6-bisphosphate. UTP + D-Tagatose 6-phosphate <=> UDP + D-Tagatose 1,6-bisphosphate (R03238, EC 2.7.1.11). Catalysed by 6-phosphofructokinase 1: pfkma, pfklb, pfkpa, pfkpb, pfkmb, pfkla.
D-Tagatose 6-phosphate <=> D-Tagatose 1,6-bisphosphate. ITP + D-Tagatose 6-phosphate <=> IDP + D-Tagatose 1,6-bisphosphate (R03239, EC 2.7.1.11). Catalysed by 6-phosphofructokinase 1: pfkma, pfklb, pfkpa, pfkpb, pfkmb, pfkla.
D-Galactose <=> Galactitol. D-Galactose + NADPH + H+ <=> Galactitol + NADP+ (R01095, EC 1.1.1.21). Catalysed by aldehyde reductase: 130420847.
UDP-alpha-D-galactose => Lactose. UDP-alpha-D-galactose + D-Glucose <=> UDP + Lactose (R00503, EC 2.4.1.22). Catalysed by beta-1,4-galactosyltransferase 1: b4galt1 (130407450), b4galt1l (130437806); beta-1,4-galactosyltransferase 2: b4galt2 (130417798).
Lactose => alpha-D-Glucose + D-Galactose. Lactose + H2O <=> alpha-D-Glucose + D-Galactose (R01678, EC 3.2.1.23). Catalysed by beta-galactosidase: glb1 (130434759).
alpha-D-Glucose <=> alpha-D-Glucose 6-phosphate. ATP + alpha-D-Glucose <=> ADP + alpha-D-Glucose 6-phosphate (R01786, EC 2.7.1.1, 2.7.1.2). Catalysed by hexokinase: hk2 (130419046), hkdc1 (130431787), hk1 (130431788); glucokinase: gck (130440187).
alpha-D-Glucose 6-phosphate <=> alpha-D-Glucose. alpha-D-Glucose 6-phosphate + H2O <=> alpha-D-Glucose + Orthophosphate (R01788, EC 3.1.3.9). Catalysed by glucose-6-phosphatase: g6pc1b (130425834), g6pc3 (130438649), g6pc1a.1 (130439435), g6pc1a.2 (130439527).
alpha-D-Galactosyl-(1->3)-1D-myo-inositol <=> D-Galactose + myo-Inositol. alpha-D-Galactosyl-(1->3)-1D-myo-inositol + H2O <=> myo-Inositol + D-Galactose (R01194, EC 3.2.1.22). Catalysed by alpha-galactosidase: gla (130437982).
Raffinose => Sucrose. Raffinose + H2O <=> D-Galactose + Sucrose (R01103, EC 3.2.1.22). Catalysed by alpha-galactosidase: gla.
Sucrose => D-Glucose + D-Fructose. Sucrose + H2O <=> D-Fructose + D-Glucose (R00801, EC 3.2.1.20). Catalysed by maltase-glucoamylase: si (130435439); lysosomal alpha-glucosidase: gaa2 (130412628), gaa (130426190); neutral alpha-glucosidase C: ganc (130436953).
Melibiose => D-Galactose + D-Glucose. Melibiose + H2O <=> D-Galactose + D-Glucose (R01101, EC 3.2.1.22). Catalysed by alpha-galactosidase: gla.
Stachyose => D-Galactose + Raffinose. Stachyose + H2O <=> Raffinose + D-Galactose (R03634, EC 3.2.1.22). Catalysed by alpha-galactosidase: gla.
D-Gal alpha 1->6D-Gal alpha 1->6D-Glucose => Melibiose + D-Galactose. D-Gal alpha 1->6D-Gal alpha 1->6D-Glucose + H2O <=> D-Galactose + Melibiose (R05549, EC 3.2.1.22). Catalysed by alpha-galactosidase: gla.
D-Glucose 1-phosphate <=> UDP-glucose. UTP + D-Glucose 1-phosphate <=> Diphosphate + UDP-glucose (R00289, EC 2.7.7.9). Catalysed by UTP--glucose-1-phosphate uridylyltransferase: ugp2a (130434825), ugp2b (130437003).
D-Glucose 1-phosphate <=> alpha-D-Glucose 6-phosphate (R00959, EC 5.4.2.2). Catalysed by phosphoglucomutase: 130418264, pgm1 (130425231); phosphoglucomutase / phosphopentomutase: pgm2 (130406920).
3-beta-D-Galactosyl-sn-glycerol <=> Glycerol + D-Galactose. 3-beta-D-Galactosyl-sn-glycerol + H2O <=> D-Galactose + Glycerol (R01104, EC 3.2.1.22). Catalysed by alpha-galactosidase: gla.
Epimelibiose <=> D-Mannose + D-Galactose. Epimelibiose + H2O <=> D-Mannose + D-Galactose (R01329, EC 3.2.1.22). Catalysed by alpha-galactosidase: gla.
Melibiitol <=> D-Sorbitol + D-Galactose. Melibiitol + H2O <=> D-Sorbitol + D-Galactose (R02926, EC 3.2.1.22). Catalysed by alpha-galactosidase: gla.

This pathway is Galactose metabolism - Triplophysa dalaica.
KEGG pathway tdw00052
Class: Metabolism > Carbohydrate metabolism

[Modules complete in this genome]
Galactose degradation, Leloir pathway, galactose => alpha-D-glucose-1P (M00632)
UDP-Gal biosynthesis, Gal => UDP-Gal (M00554)
